16bestgem Ascophyllum nodosum MALE: L-arginine biosynthesis II (acetyl cycle)
Organism: Ascophyllum nodosum
9 reactions and 36 genes.

reaction | equation | compartment | EC | gene rule | PMID
N2-Acetyl-L-ornithine:2-oxoglutarate aminotransferase | N-acetyl-L-ornithine + 2-oxoglutarate ⇌ L-glutamate + N-acetyl-L-glutamate 5-semialdehyde | cytosol | - | (A_nodosum_M_contig12_40_1) or (A_nodosum_M_contig2626_1_5) | -
N-Acetyl-L-glutamate-5-semialdehyde:NADP+ 5-oxidoreductase | N-acetyl-L-glutamate 5-semialdehyde + NADP+ + phosphate ⇌ H+ + N-acetylglutamyl-phosphate + NADPH | cytosol | - | (A_nodosum_M_contig50_21_1) or (A_nodosum_M_contig174_40_1) or (A_nodosum_M_contig207_11_2) or (A_nodosum_M_contig1386_2_1) | -
ATP:N-acetyl-L-glutamate 5-phosphotransferase | N-acetyl-L-glutamate + ATP ⇌ N-acetylglutamyl-phosphate + ADP | cytosol | - | (A_nodosum_M_contig50_21_1) or (A_nodosum_M_contig174_40_1) or (A_nodosum_M_contig515_12_2) | -
N2-Acetyl-L-ornithine:L-glutamate N-acetyltransferase | L-glutamate + N-acetyl-L-ornithine → N-acetyl-L-glutamate + L-ornithine | cytosol | - | (A_nodosum_M_contig36_45_1) or (A_nodosum_M_contig616_17_3) or (A_nodosum_M_contig2092_8_5) | -
Acetyl-CoA:L-glutamate N-acetyltransferase | L-glutamate + acetyl-CoA ⇌ H+ + N-acetyl-L-glutamate + coenzyme A | cytosol | - | (A_nodosum_M_contig36_45_1) or (A_nodosum_M_contig1832_25_1 and A_nodosum_M_contig1832_26_1) or (A_nodosum_M_contig2092_8_5) or (A_nodosum_M_contig616_17_3) or (A_nodosum_M_contig1832_26_1) or (A_nodosum_M_contig50_21_1) or (A_nodosum_M_contig1832_25_1) | -
Carbamoyl-phosphate:L-ornithine carbamoyltransferase | L-ornithine + carbamoyl phosphate ⇌ H+ + L-citrulline + phosphate | cytosol | - | (A_nodosum_M_contig5456_1_4 and A_nodosum_M_contig1424_1_4) or (A_nodosum_M_contig68_108_1) or (A_nodosum_M_contig5456_1_4) | -
L-Citrulline:L-aspartate ligase (AMP-forming) | L-aspartate + L-citrulline + ATP → H+ + L-arginino-succinate + diphosphate + AMP | cytosol | - | A_nodosum_M_contig726_13_1 | -
N-(L-Argininosuccinate) arginie-lyase | L-arginino-succinate ⇌ L-arginine + fumarate | cytosol | - | A_nodosum_M_contig35_25_1 | -
Carbon-dioxide:L-glutamine amido-ligase (ADP-forming, | 2 ATP + L-glutamine + hydrogencarbonate + H2O → L-glutamate + carbamoyl phosphate + 2 ADP + phosphate + 2 H+ | cytosol | - | (A_nodosum_M_contig642_42_10) or (A_nodosum_M_contig77_42_2) or (A_nodosum_M_contig46_36_1) or (A_nodosum_M_contig37_24_2) or (A_nodosum_M_contig369_13_1 and A_nodosum_M_contig4812_11_1 and A_nodosum_M_contig1346_35_1 and A_nodosum_M_contig662_25_2 and A_nodosum_M_contig3605_6_1 and A_nodosum_M_contig280_1_1 and A_nodosum_M_contig1346_32_1 and A_nodosum_M_contig1181_26_2 and A_nodosum_M_contig3605_3_1 and A_nodosum_M_contig1346_34_1) or (A_nodosum_M_contig7190_3_1) or (A_nodosum_M_contig7190_2_1) or (A_nodosum_M_contig7190_5_1) or (A_nodosum_M_contig7190_4_1) or (A_nodosum_M_contig7190_1_1) | -

Genes: A_nodosum_M_contig50_21_1, A_nodosum_M_contig174_40_1, A_nodosum_M_contig515_12_2, A_nodosum_M_contig12_40_1, A_nodosum_M_contig2626_1_5, A_nodosum_M_contig35_25_1, A_nodosum_M_contig726_13_1, A_nodosum_M_contig642_42_10, A_nodosum_M_contig77_42_2, A_nodosum_M_contig46_36_1, A_nodosum_M_contig37_24_2, A_nodosum_M_contig369_13_1, A_nodosum_M_contig4812_11_1, A_nodosum_M_contig1346_35_1, A_nodosum_M_contig662_25_2, A_nodosum_M_contig3605_6_1, A_nodosum_M_contig280_1_1, A_nodosum_M_contig1346_32_1, A_nodosum_M_contig1181_26_2, A_nodosum_M_contig3605_3_1, A_nodosum_M_contig1346_34_1, A_nodosum_M_contig7190_3_1, A_nodosum_M_contig7190_2_1, A_nodosum_M_contig7190_5_1, A_nodosum_M_contig7190_4_1, A_nodosum_M_contig7190_1_1, A_nodosum_M_contig36_45_1, A_nodosum_M_contig616_17_3, A_nodosum_M_contig2092_8_5, A_nodosum_M_contig207_11_2, A_nodosum_M_contig1386_2_1, A_nodosum_M_contig1832_25_1, A_nodosum_M_contig1832_26_1, A_nodosum_M_contig5456_1_4, A_nodosum_M_contig1424_1_4, A_nodosum_M_contig68_108_1